# Thiamine metabolism - Amborella trichopoda
KEGG pathway atr00730
Organism: Amborella trichopoda (Eukaryotes > Plants > Basal angiosperms > Amborella family)
The steps and any description are KEGG's general ones. This genome's genes are matched to them by orthology.
Class: Metabolism > Metabolism of cofactors and vitamins

## Thiamine biosynthesis, plants, AIR (+ NAD+) => TMP/thiamine/TPP (module M00897, complete in this genome)
Step 1: Glycine + NAD+ => ADP-5-ethyl-4-methylthiazole-2-carboxylate. NAD+ + Glycine + [Protein]-L-cysteine <=> ADP-5-ethyl-4-methylthiazole-2-carboxylate + Nicotinamide + [Protein]-dehydroalanine + 3 H2O (R10685, EC 2.4.2.60). Catalysed by cysteine-dependent adenosine diphosphate thiazole synthase: THI1 (18435056).
Step 2: ADP-5-ethyl-4-methylthiazole-2-carboxylate => 2-(2-Carboxy-4-methylthiazol-5-yl)ethyl phosphate. Reaction R10711. No gene is listed for this step.
Step 3: New starting compound: Aminoimidazole ribotide => 4-Amino-2-methyl-5-(phosphooxymethyl)pyrimidine. Aminoimidazole ribotide + S-Adenosyl-L-methionine <=> 4-Amino-2-methyl-5-(phosphooxymethyl)pyrimidine + 5'-Deoxyadenosine + L-Methionine + Formate + CO (R03472, EC 4.1.99.17). Catalysed by phosphomethylpyrimidine synthase: THIC (18422194).
Step 4: 4-Amino-2-methyl-5-(phosphooxymethyl)pyrimidine => 4-Amino-5-hydroxymethyl-2-methylpyrimidine diphosphate. ATP + 4-Amino-2-methyl-5-(phosphooxymethyl)pyrimidine <=> ADP + 4-Amino-5-hydroxymethyl-2-methylpyrimidine diphosphate (R04509, EC 2.7.4.7). Catalysed by hydroxymethylpyrimidine kinase / phosphomethylpyrimidine kinase / thiamine-phosphate diphosphorylase: TH1 (18448352).
Step 5: 4-Amino-5-hydroxymethyl-2-methylpyrimidine diphosphate + 2-(2-Carboxy-4-methylthiazol-5-yl)ethyl phosphate => Thiamin monophosphate. 4-Amino-5-hydroxymethyl-2-methylpyrimidine diphosphate + 2-(2-Carboxy-4-methylthiazol-5-yl)ethyl phosphate <=> Thiamin monophosphate + Diphosphate + CO2 (R10712, EC 2.5.1.3). Catalysed by hydroxymethylpyrimidine kinase / phosphomethylpyrimidine kinase / thiamine-phosphate diphosphorylase: TH1.
Step 6: Thiamin monophosphate => Thiamine. Thiamin monophosphate + H2O <=> Thiamine + Orthophosphate (R02135, EC 3.1.3.100). Catalysed by ribosome biogenesis GTPase / thiamine phosphate phosphatase: 18438167; thiamine phosphate phosphatase / amino-HMP aminohydrolase: 18444102.
Step 7: Thiamine => Thiamin diphosphate. ATP + Thiamine <=> AMP + Thiamin diphosphate (R00619, EC 2.7.6.2). Catalysed by thiamine pyrophosphokinase: 18431525.

## Thiamine salvage pathway, HMP/HET => TMP (module M00899, complete in this genome)
Step 1: 5-(2-Hydroxyethyl)-4-methylthiazole => 4-Methyl-5-(2-phosphooxyethyl)thiazole. ATP + 5-(2-Hydroxyethyl)-4-methylthiazole <=> ADP + 4-Methyl-5-(2-phosphooxyethyl)thiazole (R04448, EC 2.7.1.50). Catalysed by hydroxyethylthiazole kinase: 18444034.
Step 2: New starting compound: 4-Amino-5-hydroxymethyl-2-methylpyrimidine => 4-Amino-2-methyl-5-(phosphooxymethyl)pyrimidine. ATP + 4-Amino-5-hydroxymethyl-2-methylpyrimidine <=> ADP + 4-Amino-2-methyl-5-(phosphooxymethyl)pyrimidine (R03471, EC 2.7.1.49). Catalysed by hydroxymethylpyrimidine kinase / phosphomethylpyrimidine kinase / thiamine-phosphate diphosphorylase: TH1.
Step 3: 4-Amino-2-methyl-5-(phosphooxymethyl)pyrimidine => 4-Amino-5-hydroxymethyl-2-methylpyrimidine diphosphate. Reaction R04509 (TH1), as in step 4 of module M00897.
Step 4: 4-Amino-5-hydroxymethyl-2-methylpyrimidine diphosphate + 4-Methyl-5-(2-phosphooxyethyl)thiazole => Thiamin monophosphate. 4-Amino-5-hydroxymethyl-2-methylpyrimidine diphosphate + 4-Methyl-5-(2-phosphooxyethyl)thiazole <=> Diphosphate + Thiamin monophosphate (R03223, EC 2.5.1.3). Catalysed by hydroxymethylpyrimidine kinase / phosphomethylpyrimidine kinase / thiamine-phosphate diphosphorylase: TH1.

## Further reactions
- Thiamin diphosphate => Thiamin monophosphate. Thiamin diphosphate + H2O <=> Thiamin monophosphate + Orthophosphate (R00615, EC 3.6.1.15, 3.6.1.-). Catalysed by nucleoside-triphosphatase: 18445534; ribosome biogenesis GTPase / thiamine phosphate phosphatase: 18438167.
- Thiamin diphosphate => Thiamin triphosphate. Thiamin diphosphate + ADP <=> Thiamin triphosphate + AMP (R11319, EC 2.7.4.3). Catalysed by adenylate kinase: ADK1 (18435052), 18435122, 18437652, 18437763, 18438550, AMK2 (18448434).
- N-Formyl-4-amino-5-aminomethyl-2-methylpyrimidine => 4-Amino-5-aminomethyl-2-methylpyrimidine. N-Formyl-4-amino-5-aminomethyl-2-methylpyrimidine + H2O <=> 4-Amino-5-aminomethyl-2-methylpyrimidine + Formate (R11313, EC 3.5.1.-). Catalysed by formylaminopyrimidine deformylase / aminopyrimidine aminohydrolase: 18430234.
- 4-Amino-5-aminomethyl-2-methylpyrimidine => 4-Amino-5-hydroxymethyl-2-methylpyrimidine. 4-Amino-5-aminomethyl-2-methylpyrimidine + H2O <=> 4-Amino-5-hydroxymethyl-2-methylpyrimidine + Ammonia (R09993, EC 3.5.99.-). Catalysed by formylaminopyrimidine deformylase / aminopyrimidine aminohydrolase: 18430234; thiamine phosphate phosphatase / amino-HMP aminohydrolase: 18444102.
- D-Glyceraldehyde 3-phosphate + Pyruvate => 1-Deoxy-D-xylulose 5-phosphate. Pyruvate + D-Glyceraldehyde 3-phosphate <=> 1-Deoxy-D-xylulose 5-phosphate + CO2 (R05636, EC 2.2.1.7). Catalysed by 1-deoxy-D-xylulose-5-phosphate synthase: 18435464, 18442616, 18444693, 18445165.
- [Enzyme]-cysteine + L-Cysteine => [Enzyme]-S-sulfanylcysteine. [Enzyme]-cysteine + L-Cysteine <=> [Enzyme]-S-sulfanylcysteine + L-Alanine (R07460, EC 2.8.1.7). Catalysed by cysteine desulfurase: NFS1 (18432011).

## Modules complete in this genome
- Thiamine biosynthesis, plants, AIR (+ NAD+) => TMP/thiamine/TPP (M00897)
- Thiamine salvage pathway, HMP/HET => TMP (M00899)
